RNA biosynthesis > RNA polymerase II-dependent transcription > transcription initiation > TFIIh basal transcription factor complex > core module > component SSL1
Coffea canephora, MapMan bin assignment (PLAZA 5.0)

Identifier: 15.3.3.5.1.2
Parent bin: RNA biosynthesis > RNA polymerase II-dependent transcription > transcription initiation > TFIIh basal transcription factor complex > core module

Genes assigned to this bin (1):
- Cc01_g01430
